Tryptophan metabolism - Arthrobacter oryzae
KEGG pathway aod00380
Organism: Arthrobacter oryzae (Prokaryotes > Bacteria > Actinomycetota > Arthrobacter)
Derived from the reference map by orthology, which does not show that the pathway is active here.
Class: Metabolism > Amino acid metabolism

## Reactions
  L-Tryptophan => L-Formylkynurenine. L-Tryptophan + Oxygen <=> L-Formylkynurenine (R00678, EC 1.13.11.11). Catalysed by tryptophan 2,3-dioxygenase: kynA (Q8Z05_14940).
  3-Hydroxy-L-kynurenine => 3-Hydroxyanthranilate. 3-Hydroxy-L-kynurenine + H2O <=> 3-Hydroxyanthranilate + L-Alanine (R02668, EC 3.7.1.3). Catalysed by kynureninase: kynU (Q8Z05_14945).
  3-Hydroxyanthranilate => Cinnavalininate. 2 3-Hydroxyanthranilate + 4 Oxygen <=> Cinnavalininate + 2 Superoxide + 2 Hydrogen peroxide + 2 H+ (R02670, EC 1.11.1.21, 1.11.1.6). Catalysed by catalase: Q8Z05_02290, Q8Z05_13330; catalase-peroxidase: katG (Q8Z05_05185).
  Indole-3-acetaldehyde => Indole-3-acetate. Indole-3-acetaldehyde + NAD+ + H2O <=> Indole-3-acetate + NADH + H+ (R02678, EC 1.2.1.3). Catalysed by aldehyde dehydrogenase (NAD+): Q8Z05_04880, Q8Z05_19955, Q8Z05_17815.
  (Indol-3-yl)acetamide => Indole-3-acetate. (Indol-3-yl)acetamide + H2O <=> Indole-3-acetate + Ammonia (R03096, EC 3.5.1.4). Catalysed by amidase: Q8Z05_12495, Q8Z05_08735.
  L-Formylkynurenine => Formylanthranilate. L-Formylkynurenine + H2O <=> Formylanthranilate + L-Alanine (R03936, EC 3.7.1.3). Catalysed by kynureninase: kynU.
  L-Kynurenine => Anthranilate. L-Kynurenine + H2O <=> Anthranilate + L-Alanine (R00987, EC 3.7.1.3). Catalysed by kynureninase: kynU.
  2-Oxoadipate => Glutaryl-CoA. 2-Oxoadipate + CoA + NAD+ <=> Glutaryl-CoA + CO2 + NADH + H+ (R01933, EC 1.2.1.-). Catalysed by dihydrolipoyl dehydrogenase: lpdA (Q8Z05_15840).
  Glutaryl-CoA => Crotonoyl-CoA. Glutaryl-CoA + Electron-transferring flavoprotein <=> Crotonoyl-CoA + Reduced electron-transferring flavoprotein + CO2 (R02488, EC 1.3.8.6). Catalysed by glutaryl-CoA dehydrogenase: Q8Z05_02165, Q8Z05_10275, Q8Z05_11040, Q8Z05_14595, Q8Z05_06155, Q8Z05_16910.
  Crotonoyl-CoA => (S)-3-Hydroxybutanoyl-CoA. (S)-3-Hydroxybutanoyl-CoA <=> Crotonoyl-CoA + H2O (R03026, EC 4.2.1.17). Catalysed by enoyl-CoA hydratase: Q8Z05_10215.
  Acetoacetyl-CoA => Acetyl-CoA. 2 Acetyl-CoA <=> CoA + Acetoacetyl-CoA (R00238, EC 2.3.1.9). Catalysed by acetyl-CoA C-acetyltransferase: Q8Z05_01805, Q8Z05_10415, Q8Z05_13650, Q8Z05_18510, Q8Z05_18670.
  5-Hydroxyindoleacetaldehyde => 5-Hydroxyindoleacetate. 5-Hydroxyindoleacetaldehyde + NAD+ + H2O <=> 5-Hydroxyindoleacetate + H+ + NADH (R04903, EC 1.2.1.3). Catalysed by aldehyde dehydrogenase (NAD+): Q8Z05_04880, Q8Z05_19955, Q8Z05_17815.
